A KEGG organism pathway
Organism: Microbulbifer thermotolerans (Prokaryotes > Bacteria > other Gammaproteobacteria > Microbulbifer)
Projected from a reference pathway through KEGG orthologs, so not all of it need apply to this organism.

Reaction sequence 1 (genes listed for only part of it):
1) 5-Phospho-alpha-D-ribose 1-diphosphate <=> 1-(5-Phospho-D-ribosyl)-ATP. 1-(5-Phospho-D-ribosyl)-ATP + Diphosphate <=> ATP + 5-Phospho-alpha-D-ribose 1-diphosphate (R01071, EC 2.4.2.17). Catalysed by ATP phosphoribosyltransferase: hisG (A3224_05065); ATP phosphoribosyltransferase regulatory subunit: hisZ (A3224_01175).
2) 1-(5-Phospho-D-ribosyl)-ATP => Phosphoribosyl-AMP. 1-(5-Phospho-D-ribosyl)-ATP + H2O <=> Phosphoribosyl-AMP + Diphosphate (R04035, EC 3.6.1.31). Catalysed by phosphoribosyl-ATP pyrophosphohydrolase: A3224_15560.
3) Phosphoribosyl-AMP => 5-(5-Phospho-D-ribosylaminoformimino)-1-(5-phosphoribosyl)-imidazole-4-carboxamide. Phosphoribosyl-AMP + H2O <=> 5-(5-Phospho-D-ribosylaminoformimino)-1-(5-phosphoribosyl)-imidazole-4-carboxamide (R04037, EC 3.5.4.19). Catalysed by phosphoribosyl-AMP cyclohydrolase: hisI (A3224_15565), A3224_12565.
4) 5-(5-Phospho-D-ribosylaminoformimino)-1-(5-phosphoribosyl)-imidazole-4-carboxamide <=> N-(5'-Phospho-D-1'-ribulosylformimino)-5-amino-1-(5''-phospho-D-ribosyl)-4-imidazolecarboxamide (R04640, EC 5.3.1.16). Catalysed by phosphoribosylformimino-5-aminoimidazole carboxamide ribotide isomerase: A3224_14950.
5) N-(5'-Phospho-D-1'-ribulosylformimino)-5-amino-1-(5''-phospho-D-ribosyl)-4-imidazolecarboxamide => D-erythro-1-(Imidazol-4-yl)glycerol 3-phosphate. N-(5'-Phospho-D-1'-ribulosylformimino)-5-amino-1-(5''-phospho-D-ribosyl)-4-imidazolecarboxamide + L-Glutamine <=> D-erythro-1-(Imidazol-4-yl)glycerol 3-phosphate + 1-(5'-Phosphoribosyl)-5-amino-4-imidazolecarboxamide + L-Glutamate (R04558, EC 4.3.2.10). Catalysed by imidazole glycerol-phosphate synthase subunit HisF: A3224_14945; imidazole glycerol-phosphate synthase subunit HisH: hisH (A3224_14955).
6) D-erythro-1-(Imidazol-4-yl)glycerol 3-phosphate => 3-(Imidazol-4-yl)-2-oxopropyl phosphate. D-erythro-1-(Imidazol-4-yl)glycerol 3-phosphate <=> 3-(Imidazol-4-yl)-2-oxopropyl phosphate + H2O (R03457, EC 4.2.1.19). Catalysed by imidazoleglycerol-phosphate dehydratase: A3224_14960.
7) 3-(Imidazol-4-yl)-2-oxopropyl phosphate <=> L-Histidinol phosphate. L-Histidinol phosphate + 2-Oxoglutarate <=> 3-(Imidazol-4-yl)-2-oxopropyl phosphate + L-Glutamate (R03243, EC 2.6.1.9). Catalysed by histidinol-phosphate aminotransferase: A3224_12495.
8) L-Histidinol phosphate => L-Histidinol. Reaction R03013. No gene is listed for this step.
9) L-Histidinol => L-Histidinal. L-Histidinol + NAD+ <=> L-Histidinal + NADH + H+ (R03012, EC 1.1.1.23). Catalysed by histidinol dehydrogenase: A3224_05070.
10) L-Histidinal => L-Histidine. L-Histidinal + H2O + NAD+ <=> L-Histidine + NADH + H+ (R01163, EC 1.1.1.23). Catalysed by histidinol dehydrogenase: A3224_05070.

Reaction sequence 2 (genes listed for only part of it):
1) L-Histidine => Urocanate. L-Histidine <=> Urocanate + Ammonia (R01168, EC 4.3.1.3). Catalysed by histidine ammonia-lyase: A3224_14790.
2) Urocanate => 4-Imidazolone-5-propanoate. 4-Imidazolone-5-propanoate <=> Urocanate + H2O (R02914, EC 4.2.1.49). Catalysed by urocanate hydratase: A3224_14785.
3) 4-Imidazolone-5-propanoate => N-Formimino-L-glutamate. 4-Imidazolone-5-propanoate + H2O <=> N-Formimino-L-glutamate (R02288, EC 3.5.2.7). Catalysed by imidazolonepropionase: A3224_14775.
4) N-Formimino-L-glutamate => N-Formyl-L-glutamate. Reaction R02286. No gene is listed for this step.
5) N-Formyl-L-glutamate => L-Glutamate. Reaction R00525. No gene is listed for this step.
Alternative to steps 4-5: N-Formimino-L-glutamate => L-Glutamate. N-Formimino-L-glutamate + H2O <=> L-Glutamate + Formamide (R02285, EC 3.5.3.8). Catalysed by formiminoglutamase: A3224_14770.

Further reactions:
L-Histidine => Hercynine. L-Histidine + 3 S-Adenosyl-L-methionine + H+ <=> Hercynine + 3 S-Adenosyl-L-homocysteine (R01169, EC 2.1.1.44). Catalysed by L-histidine Nalpha-methyltransferase: A3224_08075.
Imidazole-4-acetaldehyde => Imidazole-4-acetate. Imidazole-4-acetaldehyde + NAD+ + H2O <=> Imidazole-4-acetate + NADH + H+ (R04065, EC 1.2.1.3). Catalysed by aldehyde dehydrogenase (NAD+): A3224_05955, A3224_11005.

This pathway is Histidine metabolism - Microbulbifer thermotolerans.
KEGG pathway mthd00340
Class: Metabolism > Amino acid metabolism

Modules complete in this genome:
Histidine biosynthesis, PRPP => histidine (M00026)
Histidine degradation, histidine => N-formiminoglutamate => glutamate (M00045)
